Proteasome - Folsomia candida
KEGG pathway fcd03050
Organism: Folsomia candida (Eukaryotes > Animals > other Arthropods > Springtails)
Genes are placed on KEGG's reference pathway by orthology. The organism may not use every step.
Class: Genetic Information Processing > Folding, sorting and degradation

[Genes]
- 110841827: proteasome subunit alpha type-1-like [K02725; EC 3.4.25.1]
- Prosalpha2 (110847007): proteasome subunit alpha type-2-like [K02726; EC 3.4.25.1]
- Prosalpha7 (110843609): proteasome subunit alpha type-3-like [K02727; EC 3.4.25.1]
- Prosalpha3 (110847781): proteasome subunit alpha type-4-like [K02728; EC 3.4.25.1]
- Prosalpha5 (110845725): proteasome subunit alpha type-5-like [K02729; EC 3.4.25.1]
- 110859222: proteasome subunit alpha type-6-like [K02730; EC 3.4.25.1]
- 110853763: proteasome subunit alpha type-7-like [K02731; EC 3.4.25.1]
- Prosbeta6 (110846032): proteasome subunit beta type-1-B-like [K02732; EC 3.4.25.1]
- 110848568: proteasome subunit beta type-2-like [K02734; EC 3.4.25.1]
- Prosbeta3 (110848581): proteasome subunit beta type-3-like [K02735; EC 3.4.25.1]
- Prosbeta7 (110851653): proteasome subunit beta type-4-like [K02736; EC 3.4.25.1]
- 110853004: proteasome subunit beta type-5-like [K02737; EC 3.4.25.1]
- Prosbeta1 (110843177): proteasome subunit beta type-6-like [K02738; EC 3.4.25.1]
- Prosbeta2 (110848347): proteasome subunit beta type-7-like [K02739; EC 3.4.25.1]
- 110842313: 26S proteasome non-ATPase regulatory subunit 2-like [K03028]
- 110851201: 26S proteasome non-ATPase regulatory subunit 2-like [K03028]
- Rpn10 (110851896): 26S proteasome regulatory subunit N10 [K03029]
- Rpn11 (110852020): 26S proteasome non-ATPase regulatory subunit 14 isoform X1 [K03030]
- Rpn12 (110845989): 26S proteasome regulatory subunit N12 [K03031]
- Rpn2 (110858774): 26S proteasome regulatory subunit N2 [K03032]
- Rpn3 (110849243): 26S proteasome regulatory subunit N3 [K03033]
- Rpn5 (110852448): 26S proteasome regulatory subunit N5 [K03035]
- Rpn6 (110846591): 26S proteasome regulatory subunit N6 [K03036]
- Rpn7 (110841825): 26S proteasome regulatory subunit N7 [K03037]
- Rpn8 (110842332): 26S proteasome regulatory subunit N8 [K03038]
- Rpn9 (110843772): 26S proteasome regulatory subunit N9 [K03039]
- Rpt1 (110842616): 26S proteasome regulatory subunit T1 [K03061]
- 110859301: 26S proteasome regulatory subunit T3 [K03063]
- 110854243: 26S proteasome regulatory subunit T4 [K03064]
- Rpt5 (110848114): 26S proteasome regulatory subunit T5 [K03065]
- 110853827: 26S proteasome regulatory subunit T6 [K03066]
- 110845770: 26S proteasome regulatory subunit N13 [K06691]
- 110862587: 26S proteasome regulatory subunit N4 [K06693]
- 110849799: proteasome activator subunit 1 (PA28 alpha) [K06696]
- 110862830: proteasome activator subunit 2 (PA28 beta) [K06697]
- REG (110852313): proteasome activator complex subunit 3-like [K06698]
- 110853635: proteasome activator subunit 4 [K06699]
- PI31 (110848908): proteasome inhibitor PI31 subunit-like [K06700]
- Sem1 (110848095): 26S proteasome complex subunit SEM1-like [K10881]
- Pomp (110852335): proteasome maturation protein [K11599]
